Organism: Mucispirillum schaedleri ASF457, genome GCF_000487995.2 (Deferribacterota); 1 of 12 orthologous groups of one pathway present.

- CpaF, Flp/Tad pilus assembly ATPase CpaF/TadA (COG4962): N508_RS08055 (WP_023275909.1, 317 aa)
Not found in this genome: CpaA (COG4960), CpaB (COG3745), CpaC (COG4964), CpaE (COG4963), Flp (COG3847), RcpB (COG6008), TadB (COG4965), TadC (COG2064), TadD (COG5010), TadE (COG4961), TadF (COG6007)

Pathway or system: Flp/Tad pili.
